SHE
Organism: Homo sapiens
Evidence: text mining, prediction, high-throughput screens or automatic expansion of pathway diagrams; not curated as such by hand
Identifier: Q5VZ18
Protein name: SH2 domain-containing adapter protein E

Text-mined or predicted regulation:
1. Transcription factors without a cited paper, each regulates transcription of SHE: CEBPA, CTCF, E2F1, EGR1, FOS, HNF4A, STAT1 [PAZAR, DoRothEA confidence D]; ETS1 [ARACNe-GTEx, PAZAR, DoRothEA confidence D]; GATA2 [ARACNe-GTEx, ENCODE-proximal, PAZAR, DoRothEA confidence D]